Organism: Capsella rubella
Source: PlantRegMap
Method: promoter scan with the factor's binding motif, no further support

Genes with the motif in their promoter (261):
Carubv10000236m.g, Carubv10000312m.g, Carubv10000388m.g, Carubv10000460m.g, Carubv10000515m.g, Carubv10000615m.g, Carubv10000704m.g, Carubv10000801m.g, Carubv10000968m.g, Carubv10001241m.g, Carubv10001246m.g, Carubv10001550m.g, Carubv10001596m.g, Carubv10001680m.g, Carubv10001819m.g, Carubv10001929m.g, Carubv10001940m.g, Carubv10002081m.g, Carubv10002141m.g, Carubv10002235m.g, Carubv10002285m.g, Carubv10002401m.g, Carubv10002455m.g, Carubv10002473m.g, Carubv10002774m.g,
Carubv10002813m.g, Carubv10002896m.g, Carubv10002952m.g, Carubv10003054m.g, Carubv10003220m.g, Carubv10003269m.g, Carubv10003277m.g, Carubv10003360m.g, Carubv10003430m.g, Carubv10003434m.g, Carubv10003503m.g, Carubv10003522m.g, Carubv10003549m.g, Carubv10003603m.g, Carubv10003654m.g, Carubv10003835m.g, Carubv10004027m.g, Carubv10004104m.g, Carubv10004382m.g, Carubv10004548m.g, Carubv10004800m.g, Carubv10004823m.g, Carubv10004845m.g, Carubv10004962m.g, Carubv10005030m.g,
Carubv10005043m.g, Carubv10005206m.g, Carubv10005338m.g, Carubv10005387m.g, Carubv10005479m.g, Carubv10005481m.g, Carubv10005525m.g, Carubv10005561m.g, Carubv10005656m.g, Carubv10005697m.g, Carubv10006009m.g, Carubv10006023m.g, Carubv10006157m.g, Carubv10006408m.g, Carubv10006478m.g, Carubv10006495m.g, Carubv10006858m.g, Carubv10006911m.g, Carubv10007164m.g, Carubv10007469m.g, Carubv10007653m.g, Carubv10007708m.g, Carubv10007795m.g, Carubv10007987m.g, Carubv10008037m.g,
Carubv10008271m.g, Carubv10008329m.g, Carubv10008339m.g, Carubv10008842m.g, Carubv10009361m.g, Carubv10009434m.g, Carubv10009573m.g, Carubv10009742m.g, Carubv10009845m.g, Carubv10009857m.g, Carubv10009881m.g, Carubv10010383m.g, Carubv10010443m.g, Carubv10010743m.g, Carubv10011054m.g, Carubv10011139m.g, Carubv10011146m.g, Carubv10011299m.g, Carubv10011439m.g, Carubv10011538m.g, Carubv10011676m.g, Carubv10011735m.g, Carubv10011877m.g, Carubv10011879m.g, Carubv10011963m.g,
Carubv10012015m.g, Carubv10012221m.g, Carubv10012311m.g, Carubv10012341m.g, Carubv10012347m.g, Carubv10012422m.g, Carubv10012821m.g, Carubv10012825m.g, Carubv10012988m.g, Carubv10013068m.g, Carubv10013098m.g, Carubv10013192m.g, Carubv10013251m.g, Carubv10013284m.g, Carubv10013473m.g, Carubv10013635m.g, Carubv10013754m.g, Carubv10013960m.g, Carubv10014257m.g, Carubv10014584m.g, Carubv10014609m.g, Carubv10014632m.g, Carubv10014675m.g, Carubv10014869m.g, Carubv10014995m.g,
Carubv10015051m.g, Carubv10015248m.g, Carubv10015371m.g, Carubv10015412m.g, Carubv10015512m.g, Carubv10015610m.g, Carubv10015676m.g, Carubv10015766m.g, Carubv10015867m.g, Carubv10015897m.g, Carubv10016088m.g, Carubv10016183m.g, Carubv10016189m.g, Carubv10016395m.g, Carubv10016414m.g, Carubv10016642m.g, Carubv10016658m.g, Carubv10016683m.g, Carubv10016796m.g, Carubv10016908m.g, Carubv10016960m.g, Carubv10017016m.g, Carubv10017034m.g, Carubv10017052m.g, Carubv10017083m.g,
Carubv10017127m.g, Carubv10017159m.g, Carubv10017208m.g, Carubv10017414m.g, Carubv10017425m.g, Carubv10017474m.g, Carubv10017482m.g, Carubv10017513m.g, Carubv10017559m.g, Carubv10017626m.g, Carubv10017631m.g, Carubv10017919m.g, Carubv10017946m.g, Carubv10017987m.g, Carubv10018011m.g, Carubv10018049m.g, Carubv10018070m.g, Carubv10018099m.g, Carubv10018185m.g, Carubv10018262m.g, Carubv10018431m.g, Carubv10018473m.g, Carubv10018481m.g, Carubv10018516m.g, Carubv10018596m.g,
Carubv10018597m.g, Carubv10018659m.g, Carubv10018698m.g, Carubv10018781m.g, Carubv10018877m.g, Carubv10018900m.g, Carubv10018984m.g, Carubv10019122m.g, Carubv10019324m.g, Carubv10019372m.g, Carubv10019406m.g, Carubv10019443m.g, Carubv10019678m.g, Carubv10019734m.g, Carubv10019933m.g, Carubv10020235m.g, Carubv10020450m.g, Carubv10020526m.g, Carubv10020662m.g, Carubv10020760m.g, Carubv10020893m.g, Carubv10020913m.g, Carubv10020967m.g, Carubv10021072m.g, Carubv10021992m.g,
Carubv10022157m.g, Carubv10022273m.g, Carubv10022414m.g, Carubv10022427m.g, Carubv10022616m.g, Carubv10022630m.g, Carubv10022675m.g, Carubv10022865m.g, Carubv10022955m.g, Carubv10023029m.g, Carubv10023095m.g, Carubv10023160m.g, Carubv10023173m.g, Carubv10023257m.g, Carubv10023368m.g, Carubv10023403m.g, Carubv10023572m.g, Carubv10023664m.g, Carubv10023673m.g, Carubv10023674m.g, Carubv10023738m.g, Carubv10024104m.g, Carubv10024167m.g, Carubv10024207m.g, Carubv10024212m.g,
Carubv10024288m.g, Carubv10024303m.g, Carubv10024305m.g, Carubv10024325m.g, Carubv10024442m.g, Carubv10024477m.g, Carubv10024506m.g, Carubv10024797m.g, Carubv10024952m.g, Carubv10024958m.g, Carubv10025135m.g, Carubv10025184m.g, Carubv10025327m.g, Carubv10025351m.g, Carubv10025440m.g, Carubv10025466m.g, Carubv10025634m.g, Carubv10025642m.g, Carubv10025771m.g, Carubv10025837m.g, Carubv10026044m.g, Carubv10026420m.g, Carubv10026589m.g, Carubv10026624m.g, Carubv10026713m.g,
Carubv10026817m.g, Carubv10027011m.g, Carubv10027137m.g, Carubv10027434m.g, Carubv10027560m.g, Carubv10027657m.g, Carubv10027848m.g, Carubv10027879m.g, Carubv10028118m.g, Carubv10028263m.g, Carubv10028702m.g

Regulon: Carubv10005335m.g targets
